Organism: Gossypium arboreum
Source: PlantGSEA

Genes (9):
Cotton_A_00755, Cotton_A_08258, Cotton_A_10813, Cotton_A_19535, Cotton_A_19537, Cotton_A_21288, Cotton_A_21289, Cotton_A_23678, Cotton_A_33470

Gene set: RKF3_LIKE_KINASE_PPC:1.6.4
PPC:1.6.4 RKF3 Like Kinase
